Protein modification > phosphorylation > protein kinase (BUD32)
Olea europaea, MapMan bin assignment (PLAZA 5.0)

Identifier: 18.4.9
Parent bin: Protein modification > phosphorylation

Genes assigned to this bin (1):
- Oeu025750.1
